# Carbohydrate metabolism > sucrose metabolism > regulation of sucrose/starch partitioning

Organism: Punica granatum
Source: MapMan bin assignment (PLAZA 5.0)

Carbohydrate metabolism > sucrose metabolism > regulation of sucrose/starch partitioning > bifunctional 6-phosphofructo-2-kinase and fructose-2,6-bisphosphatase (1):
- PGR119G0996

Identifier: 3.1.5
Parent bin: Carbohydrate metabolism > sucrose metabolism
Child terms with annotated genes: Carbohydrate metabolism > sucrose metabolism > regulation of sucrose/starch partitioning > bifunctional 6-phosphofructo-2-kinase and fructose-2,6-bisphosphatase (1)
